(R)-pantothenate biosynthesis in Chondromyces apiculatus DSM 436

Class: Cofactor biosynthesis. Proteins placed by automatic annotation (unreviewed entries).

Sub-pathway: (R)-pantoate from 3-methyl-2-oxobutanoate
Step 1 of 2: 3-methyl-2-oxobutanoate hydroxymethyltransferase (EC 2.1.2.11). Genes: panB (CAP_5634, A0A017T234)
  (6R)-5,10-methylene-5,6,7,8-tetrahydrofolate + 3-methyl-2-oxobutanoate + H2O = 2-dehydropantoate + (6S)-5,6,7,8-tetrahydrofolate [RHEA:11824]
Step 2 of 2: 2-dehydropantoate 2-reductase (EC 1.1.1.169). Genes: CAP_2157 (A0A017TAL4)
  (R)-pantoate + NADP(+) = 2-dehydropantoate + NADPH + H(+) [RHEA:16233]

Sub-pathway: (R)-pantothenate from (R)-pantoate and beta-alanine
Step 1 of 1: pantoate--beta-alanine ligase (AMP-forming) (EC 6.3.2.1). Genes: panC (CAP_8432, A0A017SWA9)
  (R)-pantoate + beta-alanine + ATP = (R)-pantothenate + AMP + diphosphate + H(+) [RHEA:10912]
